Citric acid cycle in Senegalimassilia anaerobia JC110
Subsystem of AGORA2 Senegalimassilia anaerobia JC110, a genome-scale metabolic model of Senegalimassilia anaerobia JC110, version 2.01. It holds 11 reactions and 14 genes.

- Citrate ⇌ cis-Aconitate + Water in the cytosol. aconitase (half-reaction A, Citrate hydro-lyase) (EC 4.2.1.3), encoded by unknown gene and acnA.
- cis-Aconitate + Water ⇌ Isocitrate in the cytosol. aconitase (half-reaction B, Isocitrate hydro-lyase) (EC 4.2.1.3), encoded by unknown gene and acnA.
- Isocitrate + Nicotinamide adenine dinucleotide ⇌ 2-Oxoglutarate + Carbon dioxide + Nicotinamide adenine dinucleotide - reduced in the cytosol. isocitrate dehydrogenase NAD (EC 1.1.1.41), encoded by SFHG_RS06310.
- Carbon dioxide + Reduced ferredoxin + Succinyl-CoA ⇌ 2-Oxoglutarate + Coenzyme A + Oxidized ferredoxin + proton in the cytosol. 2-oxoglutarate synthase (rev) (EC 1.2.7.3), encoded by SFHG_RS03930 or SFHG_RS03940 or SFHG_RS03935 or SFHG_RS03925.
- Citrate + Coenzyme A + proton ⇌ Acetyl-CoA + Water + Oxaloacetate in the cytosol. Oxaloacetate synthase, reversible (EC 2.3.3.1, 2.3.3.3, 4.1.3.7), encoded by SFHG_RS00870.
- Fumarate + Menaquinol 8 → Menaquinone 8 + Succinate in the cytosol. fumarate reductase (EC 1.3.99.1), encoded by unknown genes and (SFHG_RS06395 or SFHG_RS07340 or SFHG_RS04950 or SFHG_RS07715 or SFHG_RS01365 or SFHG_RS06855).
- Flavin adenine dinucleotide oxidized + Succinate ⇌ Flavin adenine dinucleotide reduced + Fumarate in the cytosol. succinate dehydrogenase (EC 1.3.5.2), encoded by SFHG_RS01365 or SFHG_RS06855 or SFHG_RS07715 or SFHG_RS04950 or SFHG_RS06395 or SFHG_RS07340.
- 2-Demethylmenaquinol 8 + Fumarate → 2-Demethylmenaquinone 8 + Succinate in the cytosol. fumarate reductase (EC 1.3.99.1), encoded by unknown genes and (SFHG_RS06855 or SFHG_RS01365 or SFHG_RS06395 or SFHG_RS07340 or SFHG_RS04950 or SFHG_RS07715) and unknown gene.
- Ubiquinone-8 + Succinate → Fumarate + Ubiquinol-8 in the cytosol. succinate dehydrogenase (irreversible) (EC 1.3.5.2), encoded by unknown genes and (SFHG_RS07715 or SFHG_RS04950 or SFHG_RS06395 or SFHG_RS07340 or SFHG_RS06855 or SFHG_RS01365) and unknown gene.
- Fumarate + Ubiquinol-8 → Ubiquinone-8 + Succinate in the cytosol. fumarate reductase (EC 1.3.99.1), no gene assigned.
- Fumarate + Water ⇌ L-malate in the cytosol. Fumarase (EC 4.2.1.2), encoded by SFHG_RS05460.

Genes: acnA, SFHG_RS06395, SFHG_RS07340, SFHG_RS04950, SFHG_RS07715, SFHG_RS01365, SFHG_RS06855, SFHG_RS05460, SFHG_RS06310, SFHG_RS00870, SFHG_RS03930, SFHG_RS03940, SFHG_RS03935, SFHG_RS03925